Butanoate metabolism in Azospirillum sp. (strain B510)
Subsystem of Path2Models BMID000000141820, a genome-scale metabolic model of Azospirillum sp. (strain B510). It holds 33 reactions and 87 genes.
The model assigns no subsystems; reactions are grouped by the KEGG pathway of their KEGG reaction, so a group may be only a fragment of its pathway. Arrows are two-way because the pipeline did not curate directions.

- CoA + acetoacetyl-CoA(4-) <=> 2 acetyl-CoA(4-) in the intracellular. Acetyl-CoA:acetyl-CoA C-acetyltransferase (EC 2.3.1.16, 2.3.1.9), encoded by AZL_023130 or AZL_a02240 or AZL_a10870 or AZL_b02030 or AZL_c03390. KEGG R00238.
- acetoacetate + acetyl-CoA(4-) <=> (3S)-3-hydroxy-3-methylglutaryl-CoA(5-) in the intracellular. (S)-3-hydroxy-3-methylglutaryl-CoA acetoacetate-lyase (acetyl-CoA-forming) (EC 4.1.3.4), encoded by AZL_a02290 or MetaCyc_GBYD_3180_MONOMER. KEGG R01360.
- CoA + pyruvate <=> acetyl-CoA(4-) + formate in the intracellular. Acetyl-CoA:formate C-acetyltransferase (EC 1.97.1.4, 2.3.1.54), encoded by AZL_c04440 or AZL_009060 or AZL_009070 or AZL_009080 or AZL_015170 or AZL_015190 or AZL_015200 or AZL_015210 or AZL_025020 or AZL_a07580 or AZL_b00670 or AZL_b01470 or AZL_b01480 or MetaCyc_GBYD_5193_MONOMER. KEGG R00212.
- acetyl-CoA(4-) + butyrate <=> butanoyl-CoA + acetate in the intracellular. Butanoyl-CoA:acetate CoA-transferase (EC 2.8.3.8), encoded by AZL_d00130 or AZL_d00140 or MetaCyc_GBYD_5295_MONOMER. KEGG R01179.
- H(+) + 2-hydroxyglutarate(2-) + acetyl-CoA(4-) <=> acetate + 2-Hydroxyglutaryl-CoA in the intracellular. (E)-Glutaconate CoA-transferase (EC 2.8.3.12), encoded by AZL_d00520 or AZL_d00530. KEGG R04000.
- H(+) + crotonoyl-CoA(4-) + FADH2 <=> H(+) + butanoyl-CoA + FAD in the intracellular. Butanoyl-CoA:oxygen 2-oxidoreductase (EC 1.3.3.6, 1.3.8.1, 1.3.8.7, 1.3.99.-, 1.3.99.2, 1.3.99.3), encoded by AZL_a11210 or AZL_b02310 or AZL_e01460. KEGG R01175.
- H(+) + NADH(2-) + butanoyl-CoA <=> butanal + CoA + NAD(+) in the intracellular. butanal:NAD+ oxidoreductase (CoA-acylating) (EC 1.2.1.10, 1.2.1.57), encoded by AZL_a08020. KEGG R01172.
- H(+) + butanal + NADPH <=> butan-1-ol + NADP(+) in the intracellular. R03545 (EC 1.1.1.-), no gene assigned. KEGG R03545.
- H(+) + NADH(2-) + butanal <=> butan-1-ol + NAD(+) in the intracellular. R03544 (EC 1.1.1.-), no gene assigned. KEGG R03544.
- H(+) + NADH(2-) + acetoacetyl-CoA(4-) <=> (S)-3-hydroxybutanoyl-CoA(4-) + NAD(+) in the intracellular. (S)-3-Hydroxybutanoyl-CoA:NAD+ oxidoreductase (EC 1.1.1.157, 1.1.1.211, 1.1.1.35), encoded by AZL_a10860 or AZL_a11100 or AZL_c00480 or AZL_d01550 or AZL_e01580 or AZL_e03340. KEGG R01975.
- H2O + crotonoyl-CoA(4-) <=> (S)-3-hydroxybutanoyl-CoA(4-) in the intracellular. (S)-3-Hydroxybutanoyl-CoA hydro-lyase (EC 4.2.1.-, 4.2.1.116, 4.2.1.17, 4.2.1.55), encoded by AZL_014060 or AZL_026710 or AZL_a11100 or AZL_b01620 or AZL_b01630 or AZL_b02130 or MetaCyc_GBYD_4271_MONOMER or MetaCyc_GBYD_4330_MONOMER or MetaCyc_GBYD_4512_MONOMER or MetaCyc_GBYD_3519_MONOMER or MetaCyc_GBYD_4055_MONOMER or MetaCyc_GBYD_4099_MONOMER. KEGG R03026.
- (R)-3-hydroxybutanoyl-CoA(4-) <=> (S)-3-hydroxybutanoyl-CoA(4-) in the intracellular. (S)-3-Hydroxybutanoyl-CoA 3-epimerase (EC 5.1.2.3), encoded by AZL_a11100. KEGG R03276.
- H(+) + acetoacetyl-CoA(4-) + NADPH <=> (S)-3-hydroxybutanoyl-CoA(4-) + NADP(+) in the intracellular. (S)-3-Hydroxybutanoyl-CoA:NADP+ oxidoreductase (EC 1.1.1.157, 1.1.1.35), encoded by AZL_d01550 or AZL_e01580 or AZL_e03340 or AZL_a10860 or AZL_a11100 or AZL_c00480. KEGG R01976.
- 2 H(+) + succinate(2-) + NADPH <=> 4-oxobutanoate + H2O + NADP(+) in the intracellular. Succinate-semialdehyde:NADP+ oxidoreductase (EC 1.2.1.16, 1.2.1.79), encoded by AZL_c00270 or AZL_c03220 or MetaCyc_GBYD_4770_MONOMER or MetaCyc_GBYD_5065_MONOMER. KEGG R00714.
- H(+) + acetoacetyl-CoA(4-) + NADPH <=> (R)-3-hydroxybutanoyl-CoA(4-) + NADP(+) in the intracellular. (R)-3-Hydroxybutanoyl-CoA:NADP+ oxidoreductase (EC 1.1.1.36), encoded by AZL_023120. KEGG R01977.
- CoA + poly(3-hydroxybutyrate) <=> (R)-3-hydroxybutanoyl-CoA(4-) in the intracellular. R04254 (EC 2.3.1.-), encoded by AZL_023140 or AZL_a02630. KEGG R04254.
- H2O + crotonoyl-CoA(4-) <=> (R)-3-hydroxybutanoyl-CoA(4-) in the intracellular. (3R)-3-Hydroxybutanoyl-CoA hydro-lyase (EC 1.1.1.36, 4.2.1.55), encoded by MetaCyc_GBYD_2718_MONOMER. KEGG R03027.
- H(+) + butanoyl-CoA + NADPH <=> butanal + CoA + NADP(+) in the intracellular. butanal:NADP+ oxidoreductase (CoA-acylating) (EC 1.2.1.10, 1.2.1.57), no gene assigned. KEGG R01173.
- 2 H(+) + NADH(2-) + succinate(2-) <=> 4-oxobutanoate + H2O + NAD(+) in the intracellular. Succinate-semialdehyde:NAD+ oxidoreductase (EC 1.2.1.16, 1.2.1.24), encoded by AZL_c00270 or AZL_c03220. KEGG R00713.
- (R)-3-hydroxybutanoate + NAD(+) <=> H(+) + NADH(2-) + acetoacetate in the intracellular. (R)-3-Hydroxybutanoate:NAD+ oxidoreductase (EC 1.1.1.30), encoded by AZL_003180 or AZL_d00150 or MetaCyc_GBYD_5591_MONOMER or MetaCyc_GBYD_3592_MONOMER or MetaCyc_GBYD_5297_MONOMER or MetaCyc_GBYD_323_MONOMER. KEGG R01361.
- diphosphate(3-) + acetoacetyl-CoA(4-) + AMP <=> CoA + acetoacetate + ATP in the intracellular. Acetoacetate:CoA ligase (AMP-forming) (EC 6.2.1.16), encoded by AZL_015680. KEGG R01357.
- (R)-malate(2-) + NAD(+) <=> NADH(2-) + CO(2) + pyruvate in the intracellular. (R)-Malate:NAD+ oxidoreductase (decarboxylating) (EC 1.1.1.83), encoded by AZL_c03210. KEGG R00215.
- H(+) + 2 pyruvate <=> CO(2) + 2-acetyllactate in the intracellular. pyruvate:pyruvate acetaldehydetransferase (decarboxylating) (EC 2.2.1.6, 4.1.3.18), encoded by AZL_021730 or AZL_021740 or AZL_a09620 or AZL_a11060 or AZL_c00830 or MetaCyc_GBYD_4826_MONOMER or MetaCyc_GBYD_3932_MONOMER or MetaCyc_GBYD_2209_MONOMER or MetaCyc_GBYD_2210_MONOMER. KEGG R00006, R00226.
- H(+) + CO(2) + reduced ferredoxin + acetyl-CoA(4-) <=> CoA + oxidized ferredoxin + pyruvate in the intracellular. pyruvate:ferredoxin 2-oxidoreductase (CoA-acetylating) (EC 1.2.7.-, 1.2.7.1), encoded by AZL_009060 or AZL_009070 or AZL_009080 or AZL_015170 or AZL_015190 or AZL_015200 or AZL_015210 or AZL_025020 or AZL_a07580 or AZL_b00670 or AZL_b01470 or AZL_b01480 or AZL_c04440 or AZL_c04520 or MetaCyc_GBYD_5257_MONOMER. KEGG R01196.
- 4-oxobutanoate + L-alanine zwitterion <=> 4-aminobutanoate + pyruvate in the intracellular. 4-aminobutyrate transaminase (pyruvate dependent) (EC 2.6.1.-, 2.6.1.96), encoded by AZL_b03720 or AZL_a10460 or AZL_c00280. KEGG R10178.
- 4-oxobutanoate + L-glutamate <=> 4-aminobutanoate + 2-oxoglutarate in the intracellular. 4-aminobutanoate:2-oxoglutarate aminotransferase (EC 2.6.1.19), encoded by AZL_a10460 or AZL_c00280 or AZL_b03720 or MetaCyc_GBYD_4771_MONOMER or MetaCyc_GBYD_4021_MONOMER. KEGG R01648.
- H(+) + trans-glutaconyl-CoA <=> CO(2) + crotonoyl-CoA(4-) in the intracellular. Glutaconyl-1-CoA carboxy-lyase (EC 1.3.8.6, 4.1.1.70), encoded by MetaCyc_GBYD_5701_MONOMER. KEGG R03028.
- H(+) + NADH(2-) + crotonoyl-CoA(4-) <=> butanoyl-CoA + NAD(+) in the intracellular. Butanoyl-CoA:(acceptor) 2,3-oxidoreductase (EC 1.3.1.44, 1.3.8.1, 1.3.99.2), encoded by AZL_a11210 or AZL_b02310 or AZL_e01460. KEGG R01171.
- diphosphate(3-) + AMP + butanoyl-CoA <=> CoA + ATP + butyrate in the intracellular. Butanoate:CoA ligase (AMP-forming) (EC 6.2.1.2, 6.2.1.30), encoded by AZL_d00130 or AZL_d00140. KEGG R01176.
- H(+) + NADH(2-) + (R)-acetoin <=> (R,R)-butane-2,3-diol + NAD(+) in the intracellular. (R,R)-Butane-2,3-diol:NAD+ oxidoreductase (EC 1.1.1.4), encoded by AZL_009050. KEGG R02946.
- H(+) + NADH(2-) + butane-2,3-dione <=> (R)-acetoin + NAD(+) in the intracellular. (R)-Acetoin:NAD+ oxidoreductase (EC 1.1.1.303, 1.1.1.4, 1.1.1.5), encoded by AZL_009050 or MetaCyc_GBYD_921_MONOMER. KEGG R02855.
- (R)-3-[(R)-3-hydroxybutanoyloxy]butanoate + Poly[(R)-3-hydroxybutanoate]x <=> H2O + poly(3-hydroxybutyrate) in the intracellular. R05118 (EC 3.1.1.75), encoded by AZL_d02230. KEGG R05118.
- succinate(2-) + Ubiquinone <=> Ubiquinol + fumarate(2-) in the intracellular. Succinate:ubiquinone oxidoreductase (EC 1.3.5.1), encoded by AZL_001730 or AZL_001740 or AZL_001750 or AZL_001760. KEGG R02164.